Organism: Gossypium mustelinum. Proteins placed by automatic annotation (unreviewed entries).

Member: zeaxanthin epoxidase (EC 1.14.15.21). Genes: E1A91_D11G217300v1 (A0A5D2SW23), E1A91_A11G208600v1 (A0A5D2X8P0)
  all-trans-zeaxanthin + 4 reduced [2Fe-2S]-[ferredoxin] + 2 O2 + 4 H(+) = all-trans-violaxanthin + 4 oxidized [2Fe-2S]-[ferredoxin] + 2 H2O [RHEA:32443]

Pathway: abscisate biosynthesis (plant hormone biosynthesis) in Gossypium mustelinum.
